Organism: Spirodela polyrhiza
Source: MapMan bin assignment (PLAZA 5.0)

Genes assigned to this bin (2):
- Spipo3G0008200
- Spipo26G0010800

MapMan bin: Solute transport > primary active transport > V-type ATPase complex > peripheral V1 subcomplex > subunit E
Identifier: 24.1.1.2.5
Parent bin: Solute transport > primary active transport > V-type ATPase complex > peripheral V1 subcomplex
